Pathway: Bacterial invasion of epithelial cells - Bombus affinis (rusty patched bumble bee)
KEGG pathway baff05100
Organism: Bombus affinis (rusty patched bumble bee) (Eukaryotes > Animals > Insects > Hymenoptera)
Projected from a reference pathway through KEGG orthologs, so not all of it need apply to this organism.
Class: Human Diseases > Infectious disease: bacterial

[Interactions and regulation (reference wiring, genes placed by orthology)]
Key: -> activation, -| inhibition, => induced expression, =| repressed expression, --- binding, -+- dissociation, ..> indirect effect, -/- lost interaction, ... state change.
126922688 [CTNNB1] is linked to alpha-Cat (relation type not given)
Src64B -> Fak
mys/126919163 [ITGB1] -> Ilk
Ilk phosphorylates Pax
Pax -> Arp1 group (Arp1, 126916347 [ACTB_G1], 126916348 [ACTB_G1], 126916351 [ACTB_G1], 126921010 [ACTB_G1])
Pi3K21B/Pi3K92E -> 126919445 [CDC42]/126921934 [CDC42]
126919445 [CDC42]/126921934 [CDC42] -> 126916230 [WASL]
126916230 [WASL] -> Arp2 group (Arp2, Arp3, Arpc5, Arpc4, Arpc3A, Arpc1, Arpc2)
Arp2 group -> Arp1 group
Crk -> mbc
mbc -> Mtl/Rac1/126914568 [RAC1]
Ced-12 -> mbc
Rho1 -> Arp1 group
Vinc -> Arp1 group

[Genes]
126922688: armadillo segment polarity protein isoform X1 [K02105]
alpha-Cat (126924168): catenin alpha isoform X1 [K05691]
Pi3K21B (126919609): uncharacterized protein LOC126919609 isoform X1 [K02649]
Pi3K92E (126917385): phosphatidylinositol 4,5-bisphosphate 3-kinase catalytic subunit delta isoform [K00922; EC 2.7.1.153]
Crk (126923428): adapter molecule Crk [K04438]
mbc (126924312): dedicator of cytokinesis protein 1 isoform X1 [K13708]
126919445: cdc42 homolog [K04393]
126921934: cdc42 homolog [K04393]
126914568: ras-like GTP-binding protein RhoL isoform X1 [K04392]
Mtl (126914761): ras-related C3 botulinum toxin substrate 1 [K04392]
Rac1 (126926009): ras-related protein Rac1 [K04392]
126916230: actin nucleation-promoting factor WASL-like [K23612]
Arp2 (126919112): actin-related protein 2 isoform X1 [K17260]
Arp3 (126918513): actin-related protein 3 [K18584]
Arpc1 (126921850): actin-related protein 2/3 complex subunit 1A-A isoform X1 [K05757]
Arpc2 (126924665): probable actin-related protein 2/3 complex subunit 2 [K05758]
Arpc3A (126914492): actin-related protein 2/3 complex subunit 3 [K05756]
Arpc4 (126917655): actin-related protein 2/3 complex subunit 4 [K05755]
Arpc5 (126916097): actin-related protein 2/3 complex subunit 5-C [K05754]
126916347: actin, clone 205-like [K05692]
126916348: actin, clone 205-like [K05692]
126916351: actin, muscle [K05692]
Arp1 (126916724): actin-5C [K05692]
126921010: actin, clone 403-like [K05692]
Septin1 (126920862): septin-1 [K16942]
Septin2 (126915842): septin-2 [K16939]
Cbl (126919221): E3 ubiquitin-protein ligase CBL-B isoform X1 [K04707; EC 2.3.2.27]
Shc (126917569): SHC-transforming protein 1 [K06279]
shi (126916140): dynamin isoform X1 [K01528; EC 3.6.5.5]
Chc (126914969): clathrin heavy chain [K04646]
126917282: caveolin-2-like isoform X1 [K12959]
Src64B (126928751): tyrosine-protein kinase Src64B isoform X1 [K05704; EC 2.7.10.2]
Fak (126914262): uncharacterized protein LOC126914262 isoform X1 [K05725; EC 2.7.10.2]
Pax (126921737): leupaxin isoform X1 [K05760]
mys (126918038): integrin beta-PS [K05719]
126919163: integrin beta-PS-like [K05719]
Ilk (126915157): integrin-linked protein kinase homolog pat-4 [K06272; EC 2.7.11.1]
PolZ2 (126922949): mitotic spindle assembly checkpoint protein MAD2B [K13728]
Ced-12 (126914389): engulfment and cell motility protein 1 [K12366]
Rho1 (126919272): ras-like GTP-binding protein Rho1 isoform X1 [K04513]
Vinc (126923791): vinculin isoform X1 [K05700]
